5-phospho-alpha-D-ribose 1-diphosphate biosynthesis in Corynebacterium lizhenjunii

Class: Metabolic intermediate biosynthesis. Proteins placed by automatic annotation (unreviewed entries).

Sub-pathway: 5-phospho-alpha-D-ribose 1-diphosphate from D-ribose 5-phosphate (route I)
Step 1 of 1: ribose-phosphate diphosphokinase (EC 2.7.6.1). Genes: prs (G7Y31_03950, A0A7T0PCL6)
  D-ribose 5-phosphate + ATP = 5-phospho-alpha-D-ribose 1-diphosphate + AMP + H(+) [RHEA:15609]
